Selenocysteinyl-tRNA(Sec) biosynthesis in Streptomyces spongiae

Class: Aminoacyl-tRNA biosynthesis. Proteins placed by automatic annotation (unreviewed entries).

Sub-pathway: L-seryl-tRNA(Sec) from L-serine and tRNA(Sec)
Step 1 of 1: serine--tRNA ligase (EC 6.1.1.11). Genes: serS (FNH08_46515, A0A5N8XYA5)
  tRNA(Ser) + L-serine + ATP = L-seryl-tRNA(Ser) + AMP + diphosphate + H(+) [RHEA:12292]
  tRNA(Sec) + L-serine + ATP = L-seryl-tRNA(Sec) + AMP + diphosphate + H(+) [RHEA:42580]
